One subsystem of EMBL GEMs Amycolatopsis halophila YIM 93223, a genome-scale metabolic model of Amycolatopsis halophila YIM 93223: 104 reactions and 40 genes.
The model file names no subsystems; reactions are grouped by the subsystem or pathway that their identifiers have in BiGG, VMH, KEGG or MetaCyc, so a group may be only a fragment of its pathway.

- Acetoacetyl-ACP + H+ + NADPH <=> (3R)-3-Hydroxyacyl-[acyl-carrier protein] + NADP+ in the cytosol. 3-oxoacyl-[acyl-carrier-protein] reductase (n-C4:0) (EC 1.1.1.100), encoded by WP_034269705.1.
- (3R)-3-Hydroxyacyl-[acyl-carrier protein] => But-2-enoyl-[acyl-carrier protein] + H2O in the cytosol. 3-hydroxyacyl-[acyl-carrier-protein] dehydratase (n-C4:0) (EC 4.2.1.58), encoded by WP_034276380.1 or WP_051399674.1.
- But-2-enoyl-[acyl-carrier protein] + H+ + NADH => Butyryl-ACP (n-C4:0ACP) + NAD+ in the cytosol. Enoyl-[acyl-carrier-protein] reductase (NADH) (n-C4:0) (EC 2.3.1.-), encoded by WP_034272043.1.
- Butyryl-ACP (n-C4:0ACP) + H+ + Malonyl-[acyl-carrier protein] => 3-Oxohexanoyl-[acyl-carrier protein] + Acyl carrier protein + CO2 in the cytosol. 3-oxoacyl-[acyl-carrier-protein] synthase (n-C6:0) (EC 2.3.1.86), encoded by WP_034269678.1 or WP_051400034.1 or WP_084036963.1.
- 3-Oxohexanoyl-[acyl-carrier protein] + H+ + NADPH <=> (R)-3-Hydroxyhexanoyl-[acyl-carrier protein] + NADP+ in the cytosol. 3-oxoacyl-[acyl-carrier-protein] reductase (n-C6:0) (EC 2.3.1.86), encoded by WP_034269705.1.
- (R)-3-Hydroxyhexanoyl-[acyl-carrier protein] => H2O + Trans-Hex-2-enoyl-[acyl-carrier protein] in the cytosol. 3-hydroxyacyl-[acyl-carrier-protein] dehydratase (n-C6:0) (EC 4.2.1.59), encoded by WP_034276380.1 or WP_051399674.1.
- H+ + NADH + Trans-Hex-2-enoyl-[acyl-carrier protein] => Hexanoyl-ACP (n-C6:0ACP) + NAD+ in the cytosol. Enoyl-[acyl-carrier-protein] reductase (NADH) (n-C6:0) (EC 2.3.1.-), encoded by WP_034272043.1.
- H+ + Hexanoyl-ACP (n-C6:0ACP) + Malonyl-[acyl-carrier protein] => 3-Oxooctanoyl-[acyl-carrier protein] + Acyl carrier protein + CO2 in the cytosol. 3-oxoacyl-[acyl-carrier-protein] synthase (n-C8:0) (EC 2.3.1.86), encoded by WP_034269678.1 or WP_051400034.1 or WP_084036963.1.
- 3-Oxooctanoyl-[acyl-carrier protein] + H+ + NADPH <=> (R)-3-Hydroxyoctanoyl-[acyl-carrier protein] + NADP+ in the cytosol. 3-oxoacyl-[acyl-carrier-protein] reductase (n-C8:0) (EC 2.3.1.86), encoded by WP_034269705.1.
- (R)-3-Hydroxyoctanoyl-[acyl-carrier protein] => H2O + Trans-Oct-2-enoyl-[acyl-carrier protein] in the cytosol. 3-hydroxyacyl-[acyl-carrier-protein] dehydratase (n-C8:0) (EC 4.2.1.59), encoded by WP_034276380.1 or WP_051399674.1.
- H+ + NADH + Trans-Oct-2-enoyl-[acyl-carrier protein] => NAD+ + Octanoyl-ACP (n-C8:0ACP) in the cytosol. Enoyl-[acyl-carrier-protein] reductase (NADH) (n-C8:0) (EC 2.3.1.-), encoded by WP_034272043.1.
- H+ + Malonyl-[acyl-carrier protein] + Octanoyl-ACP (n-C8:0ACP) => 3-Oxodecanoyl-[acyl-carrier protein] + Acyl carrier protein + CO2 in the cytosol. 3-oxoacyl-[acyl-carrier-protein] synthase (n-C10:0) (EC 2.3.1.86), encoded by WP_034269678.1 or WP_051400034.1 or WP_084036963.1.
- 3-Oxodecanoyl-[acyl-carrier protein] + H+ + NADPH <=> (R)-3-Hydroxydecanoyl-[acyl-carrier protein] + NADP+ in the cytosol. 3-oxoacyl-[acyl-carrier-protein] reductase (n-C10:0) (EC 2.3.1.86), encoded by WP_034269705.1.
- (R)-3-Hydroxydecanoyl-[acyl-carrier protein] => H2O + Trans-Dec-2-enoyl-[acyl-carrier protein] in the cytosol. 3-hydroxyacyl-[acyl-carrier-protein] dehydratase (n-C10:0) (EC 4.2.1.59), encoded by WP_034276380.1 or WP_051399674.1.
- H+ + NADH + Trans-Dec-2-enoyl-[acyl-carrier protein] => Decanoyl-ACP (n-C10:0ACP) + NAD+ in the cytosol. Enoyl-[acyl-carrier-protein] reductase (NADH) (n-C10:0) (EC 2.3.1.-), encoded by WP_034272043.1.
- Decanoyl-ACP (n-C10:0ACP) + H+ + Malonyl-[acyl-carrier protein] => 3-Oxododecanoyl-[acyl-carrier protein] + Acyl carrier protein + CO2 in the cytosol. 3-oxoacyl-[acyl-carrier-protein] synthase (n-C12:0) (EC 2.3.1.86), encoded by WP_034269678.1 or WP_051400034.1 or WP_084036963.1.
- 3-Oxododecanoyl-[acyl-carrier protein] + H+ + NADPH <=> (R)-3-Hydroxydodecanoyl-[acyl-carrier protein] + NADP+ in the cytosol. 3-oxoacyl-[acyl-carrier-protein] reductase (n-C12:0) (EC 2.3.1.86), encoded by WP_034269705.1.
- (R)-3-Hydroxydodecanoyl-[acyl-carrier protein] => H2O + Trans-Dodec-2-enoyl-[acyl-carrier protein] in the cytosol. 3-hydroxyacyl-[acyl-carrier-protein] dehydratase (n-C12:0) (EC 4.2.1.59), encoded by WP_034276380.1 or WP_051399674.1.
- H+ + NADH + Trans-Dodec-2-enoyl-[acyl-carrier protein] => Dodecanoyl-ACP (n-C12:0ACP) + NAD+ in the cytosol. Enoyl-[acyl-carrier-protein] reductase (NADH) (n-C12:0) (EC 2.3.1.-), encoded by WP_034272043.1.
- Dodecanoyl-ACP (n-C12:0ACP) + H+ + Malonyl-[acyl-carrier protein] => 3-Oxotetradecanoyl-[acyl-carrier protein] + Acyl carrier protein + CO2 in the cytosol. 3-oxoacyl-[acyl-carrier-protein] synthase (n-C14:0) (EC 2.3.1.86), encoded by WP_034269678.1 or WP_051400034.1 or WP_084036963.1.
- 3-Oxotetradecanoyl-[acyl-carrier protein] + H+ + NADPH <=> (R)-3-Hydroxytetradecanoyl-[acyl-carrier protein] + NADP+ in the cytosol. 3-oxoacyl-[acyl-carrier-protein] reductase (n-C14:0) (EC 2.3.1.86), encoded by WP_034269705.1.
- (R)-3-Hydroxytetradecanoyl-[acyl-carrier protein] => H2O + Trans-Tetradec-2-enoyl-[acyl-carrier protein] in the cytosol. 3-hydroxyacyl-[acyl-carrier-protein] dehydratase (n-C14:0) (EC 4.2.1.59), encoded by WP_034276380.1 or WP_051399674.1.
- H+ + NADH + Trans-Tetradec-2-enoyl-[acyl-carrier protein] => Myristoyl-ACP (n-C14:0ACP) + NAD+ in the cytosol. Enoyl-[acyl-carrier-protein] reductase (NADH) (n-C14:0) (EC 2.3.1.-), encoded by WP_034272043.1.
- H+ + Malonyl-[acyl-carrier protein] + Myristoyl-ACP (n-C14:0ACP) => 3-Oxohexadecanoyl-[acyl-carrier protein] + Acyl carrier protein + CO2 in the cytosol. 3-oxoacyl-[acyl-carrier-protein] synthase (n-C16:0) (EC 2.3.1.86), encoded by WP_034269678.1 or WP_051400034.1 or WP_084036963.1.
- 3-Oxohexadecanoyl-[acyl-carrier protein] + H+ + NADPH <=> R-3-hydroxypalmitoyl-[acyl-carrier protein] + NADP+ in the cytosol. 3-oxoacyl-[acyl-carrier-protein] reductase (n-C16:0) (EC 2.3.1.86), encoded by WP_034269705.1.
- R-3-hydroxypalmitoyl-[acyl-carrier protein] => H2O + Trans-Hexadec-2-enoyl-[acyl-carrier protein] in the cytosol. 3-hydroxyacyl-[acyl-carrier-protein] dehydratase (n-C16:0) (EC 4.2.1.59), encoded by WP_034276380.1 or WP_051399674.1.
- H+ + NADH + Trans-Hexadec-2-enoyl-[acyl-carrier protein] => NAD+ + Palmitoyl-ACP (n-C16:0ACP) in the cytosol. Enoyl-[acyl-carrier-protein] reductase (NADH) (n-C16:0) (EC 1.3.1.9), encoded by WP_034272043.1.
- H+ + Malonyl-[acyl-carrier protein] + Palmitoyl-ACP (n-C16:0ACP) => 3-Oxooctadecanoyl-[acyl-carrier protein] + Acyl carrier protein + CO2 in the cytosol. 3-oxoacyl-[acyl-carrier-protein] synthase (n-C18:0) (EC 2.3.1.41), encoded by WP_034269678.1 or WP_051400034.1 or WP_084036963.1.
- 3-Oxooctadecanoyl-[acyl-carrier protein] + H+ + NADPH <=> (R)-3-Hydroxyoctadecanoyl-[acyl-carrier protein] + NADP+ in the cytosol. 3-oxoacyl-[acyl-carrier-protein] reductase (n-C18:0) (EC 1.1.1.100), encoded by WP_034269705.1.
- (R)-3-Hydroxyoctadecanoyl-[acyl-carrier protein] => H2O + Trans-octadec-2-enoyl-[acyl-carrier protein] in the cytosol. 3-hydroxyacyl-[acyl-carrier-protein] dehydratase (n-C18:0) (EC 4.2.1.61), encoded by WP_034276380.1 or WP_051399674.1.
- H+ + NADH + Trans-octadec-2-enoyl-[acyl-carrier protein] => NAD+ + Octadecanoyl-ACP (n-C18:0ACP) in the cytosol. Enoyl-[acyl-carrier-protein] reductase (NADH) (n-C18:0) (EC 1.3.1.9), encoded by WP_034272043.1.
- Acyl carrier protein + ATP + Tetradecanoate (n-C14:0) => AMP + Myristoyl-ACP (n-C14:0ACP) + Diphosphate in the cytosol. Acyl-[acyl-carrier-protein] synthetase (n-C14:0) (EC 6.2.1.20), encoded by WP_034268392.1 or WP_084037628.1.
- Acyl carrier protein + ATP + Tetradecenoate (n-C14:1) => AMP + Diphosphate + Cis-tetradec-7-enoyl-[acyl-carrier protein] (n-C14:1) in the cytosol. Acyl-[acyl-carrier-protein] synthetase  (n-C14:1) (EC 6.2.1.20), encoded by WP_034268392.1 or WP_084037628.1.
- H+ + Malonyl-[acyl-carrier protein] + Cis-tetradec-7-enoyl-[acyl-carrier protein] (n-C14:1) => 3-oxo-cis-palm-9-eoyl-[acyl-carrier protein] + Acyl carrier protein + CO2 in the cytosol. 3-oxoacyl-[acyl-carrier-protein] synthase (n-C16:1) (EC 2.3.1.41), encoded by WP_034269678.1 or WP_051400034.1.
- 3-oxo-cis-palm-9-eoyl-[acyl-carrier protein] + H+ + NADPH => (R)-3-hydroxy-cis-palm-9-eoyl-[acyl-carrier protein] + NADP+ in the cytosol. 3-oxoacyl-[acyl-carrier-protein] reductase (n-C16:1) (EC 1.1.1.100), encoded by WP_034269705.1.
- (R)-3-hydroxy-cis-palm-9-eoyl-[acyl-carrier protein] => H2O + Trans-3-cis-9-palmitoleoyl-[acyl-carrier protein] in the cytosol. 3-hydroxyacyl-[acyl-carrier-protein] dehydratase (n-C16:1) (EC 4.2.1.61), encoded by WP_034276380.1 or WP_051399674.1.
- H+ + NADH + Trans-3-cis-9-palmitoleoyl-[acyl-carrier protein] => Cis-hexadec-9-enoyl-[acyl-carrier protein] (n-C16:1) + NAD+ in the cytosol. Enoyl-[acyl-carrier-protein] reductase (NADH) (n-C16:1) (EC 1.3.1.9), encoded by WP_034272043.1.
- H+ + Cis-hexadec-9-enoyl-[acyl-carrier protein] (n-C16:1) + Malonyl-[acyl-carrier protein] => 3-oxo-cis-vacc-11-enoyl-[acyl-carrier protein] + Acyl carrier protein + CO2 in the cytosol. 3-oxoacyl-[acyl-carrier-protein] synthase (n-C18:1) (EC 2.3.1.179), encoded by WP_034269678.1 or WP_051400034.1 or WP_084036963.1.
- 3-oxo-cis-vacc-11-enoyl-[acyl-carrier protein] + H+ + NADPH => (R)-3-hydroxy-cis-vacc-11-enoyl-[acyl-carrier protein] + NADP+ in the cytosol. 3-oxoacyl-[acyl-carrier-protein] reductase (n-C18:1) (EC 1.1.1.100), encoded by WP_034269705.1.
- (R)-3-hydroxy-cis-vacc-11-enoyl-[acyl-carrier protein] => H2O + Trans-3-cis-11-vacceoyl-[acyl-carrier protein] in the cytosol. 3-hydroxyacyl-[acyl-carrier-protein] dehydratase (n-C18:1) (EC 4.2.1.61), encoded by WP_034276380.1 or WP_051399674.1.
- H+ + NADH + Trans-3-cis-11-vacceoyl-[acyl-carrier protein] => NAD+ + Cis-octadec-11-enoyl-[acyl-carrier protein] (n-C18:1) in the cytosol. Enoyl-[acyl-carrier-protein] reductase (NADH) (n-C18:1) (EC 1.3.1.9), encoded by WP_034272043.1.
- Acyl carrier protein + ATP + Hexadecanoate (n-C16:0) => AMP + Palmitoyl-ACP (n-C16:0ACP) + Diphosphate in the cytosol. Acyl-[acyl-carrier-protein] synthetase  (n-C16:0) (EC 6.2.1.20), encoded by WP_034268392.1 or WP_084037628.1.
- Acyl carrier protein + ATP + Hexadecenoate (n-C16:1) => AMP + Cis-hexadec-9-enoyl-[acyl-carrier protein] (n-C16:1) + Diphosphate in the cytosol. Acyl-[acyl-carrier-protein] synthetase  (n-C16:1), encoded by WP_034268392.1 or WP_084037628.1.
- Acyl carrier protein + ATP + Octadecenoate (n-C18:1) => AMP + Cis-octadec-11-enoyl-[acyl-carrier protein] (n-C18:1) + Diphosphate in the cytosol. Acyl-[acyl-carrier-protein] synthetase  (n-C18:1), encoded by WP_034268392.1 or WP_084037628.1.
- Acyl carrier protein + ATP + Octadecanoate (n-C18:0) => AMP + Octadecanoyl-ACP (n-C18:0ACP) + Diphosphate in the cytosol. Acyl-[acyl-carrier-protein] synthetase  (n-C18:0) (EC 6.2.1.20), encoded by WP_034268392.1 or WP_084037628.1.
- Acyl carrier protein + ATP + Dodecanoate (n-C12:0) => AMP + Dodecanoyl-ACP (n-C12:0ACP) + Diphosphate in the cytosol. Acyl-[acyl-carrier-protein] synthetase  (n-C12:0) (EC 6.2.1.), encoded by WP_034268392.1 or WP_084037628.1.
- Acyl carrier protein + ATP + Decanoate (n-C10:0) => AMP + Decanoyl-ACP (n-C10:0ACP) + Diphosphate in the cytosol. Acyl-[acyl-carrier-protein] synthetase  (n-C10:0) (EC 6.2.1.20), encoded by WP_034268392.1 or WP_084037628.1.
- Acyl carrier protein + ATP + Octanoate (n-C8:0) => AMP + Octanoyl-ACP (n-C8:0ACP) + Diphosphate in the cytosol. Acyl-[acyl-carrier-protein] synthetase  (n-C8:0) (EC 6.2.1.), encoded by WP_034268392.1 or WP_084037628.1.
- Trans-Dec-2-enoyl-[acyl-carrier protein] <=> Cis-dec-3-enoyl-[acyl-carrier protein] (n-C10:1) in the cytosol. Trans-2-decenoyl-ACP isomerase, encoded by WP_034276380.1.
- Cis-dec-3-enoyl-[acyl-carrier protein] (n-C10:1) + H+ + Malonyl-[acyl-carrier protein] => 3-oxo-cis-dodec-5-enoyl-[acyl-carrier protein] + Acyl carrier protein + CO2 in the cytosol. 3-oxoacyl-[acyl-carrier-protein] synthase (n-C12:1) (EC 2.3.1.41), encoded by WP_034269678.1 or WP_051400034.1.
- 3-oxo-cis-dodec-5-enoyl-[acyl-carrier protein] + H+ + NADPH => (R)-3-hydroxy-cis-dodec-5-enoyl-[acyl-carrier protein] + NADP+ in the cytosol. 3-oxoacyl-[acyl-carrier-protein] reductase (n-C12:1) (EC 1.1.1.100), encoded by WP_034269705.1.
- (R)-3-hydroxy-cis-dodec-5-enoyl-[acyl-carrier protein] => H2O + Trans-3-cis-5-dodecenoyl-[acyl-carrier protein] in the cytosol. 3-hydroxyacyl-[acyl-carrier-protein] dehydratase (n-C12:1) (EC 4.2.1.61), encoded by WP_034276380.1 or WP_051399674.1.
- H+ + NADH + Trans-3-cis-5-dodecenoyl-[acyl-carrier protein] => Cis-dodec-5-enoyl-[acyl-carrier protein] (n-C12:1) + NAD+ in the cytosol. Enoyl-[acyl-carrier-protein] reductase (NADH) (n-C12:1) (EC 1.3.1.9), encoded by WP_034272043.1.
- Cis-dodec-5-enoyl-[acyl-carrier protein] (n-C12:1) + H+ + Malonyl-[acyl-carrier protein] => 3-oxo-cis-myristol-7-eoyl-[acyl-carrier protein] + Acyl carrier protein + CO2 in the cytosol. 3-oxoacyl-[acyl-carrier-protein] synthase (n-C14:1) (EC 2.3.1.41), encoded by WP_034269678.1 or WP_051400034.1.
- 3-oxo-cis-myristol-7-eoyl-[acyl-carrier protein] + H+ + NADPH => (R)-3-hydroxy-cis-myristol-7-eoyl-[acyl-carrier protein] + NADP+ in the cytosol. 3-oxoacyl-[acyl-carrier-protein] reductase (n-C14:1) (EC 1.1.1.100), encoded by WP_034269705.1.
- (R)-3-hydroxy-cis-myristol-7-eoyl-[acyl-carrier protein] => H2O + Trans-3-cis-7-myristoleoyl-[acyl-carrier protein] in the cytosol. 3-hydroxyacyl-[acyl-carrier-protein] dehydratase (n-C14:1) (EC 4.2.1.61), encoded by WP_034276380.1 or WP_051399674.1.
- H+ + NADH + Trans-3-cis-7-myristoleoyl-[acyl-carrier protein] => NAD+ + Cis-tetradec-7-enoyl-[acyl-carrier protein] (n-C14:1) in the cytosol. Enoyl-[acyl-carrier-protein] reductase (NADH) (n-C14:1) (EC 1.3.1.9), encoded by WP_034272043.1.
- 2 D-Alanine + ATP <=> ADP + D-Alanyl-D-alanine + H+ + Phosphate in the cytosol. D-alanine-D-alanine ligase (reversible) (EC 6.3.2.4), encoded by WP_034267756.1 or WP_034273523.1 or WP_051400035.1.
- D-Alanyl-D-alanine + ATP + UDP-N-acetylmuramoyl-L-alanyl-D-gamma-glutamyl-meso-2,6-diaminopimelate => ADP + H+ + Phosphate + UDP-N-acetylmuramoyl-L-alanyl-D-glutamyl-meso-2,6-diaminopimeloyl-D-alanyl-D-alanine in the cytosol. UDP-N-acetylmuramoyl-L-alanyl-D-glutamyl-meso-2,6-diaminopimeloyl-D-alanyl-D-alanine synthetase (EC 6.3.2.10), encoded by WP_034272850.1.
- Undecaprenyl phosphate + UDP-N-acetylmuramoyl-L-alanyl-D-glutamyl-meso-2,6-diaminopimeloyl-D-alanyl-D-alanine => Undecaprenyl-diphospho-N-acetylmuramoyl-L-alanyl-D-glutamyl-meso-2,6-diaminopimeloyl-D-alanyl-D-alanine + UMP in the cytosol. Phospho-N-acetylmuramoyl-pentapeptide-transferase (meso-2,6-diaminopimelate) (EC 2.7.8.13), encoded by WP_034272847.1.
- UDP-N-acetyl-D-glucosamine + Undecaprenyl-diphospho-N-acetylmuramoyl-L-alanyl-D-glutamyl-meso-2,6-diaminopimeloyl-D-alanyl-D-alanine => H+ + Undecaprenyl-diphospho-N-acetylmuramoyl-(N-acetylglucosamine)-L-ala-D-glu-meso-2,6-diaminopimeloyl-D-ala-D-ala + UDP in the cytosol. UDP-N-acetylglucosamine-N-acetylmuramyl-(pentapeptide)pyrophosphoryl-undecaprenol N-acetylglucosamine transferase (EC 2.4.1.227), encoded by WP_034272841.1.
- Ethanolamine => Acetaldehyde + Ammonium in the cytosol. Ethanolamine ammonia-lyase (EC 4.3.1.7), no gene assigned.
- ATP [cytosol] + CoA [cytosol] + Decanoate (n-C10:0) [periplasm] + H+ [periplasm] => AMP [cytosol] + Decanoyl-CoA (n-C10:0CoA) [cytosol] + H+ [cytosol] + Diphosphate [cytosol]. Fatty-acid-CoA ligase (decanoate transport via vectoral Co-A coupling), encoded by WP_034266814.1 or WP_034267168.1 or WP_034268914.1 or WP_034269368.1 or WP_034272792.1 or WP_034273251.1.
- Decanoyl-CoA (n-C10:0CoA) + H2O => CoA + Decanoate (n-C10:0) + H+ in the cytosol. Fatty-acid-CoA thioesterase (decanoate) (EC 3.1.2.2), encoded by WP_084037310.1.
- ATP [cytosol] + CoA [cytosol] + Dodecanoate (n-C12:0) [periplasm] + H+ [periplasm] => AMP [cytosol] + Dodecanoyl-CoA (n-C12:0CoA) [cytosol] + H+ [cytosol] + Diphosphate [cytosol]. Fatty-acid-CoA ligase (dodecanoate transport via vectoral Co-A coupling), encoded by WP_034266814.1 or WP_034267168.1 or WP_034268914.1 or WP_034269368.1 or WP_034272792.1 or WP_034273251.1.
- Dodecanoyl-CoA (n-C12:0CoA) + H2O => CoA + Dodecanoate (n-C12:0) + H+ in the cytosol. Fatty-acid-CoA thioesterase (dodecanoate) (EC 3.1.2.2), encoded by WP_084037310.1.
- ATP [cytosol] + CoA [cytosol] + H+ [periplasm] + Tetradecanoate (n-C14:0) [periplasm] => AMP [cytosol] + H+ [cytosol] + Diphosphate [cytosol] + Tetradecanoyl-CoA (n-C14:0CoA) [cytosol]. Fatty-acid-CoA ligase (tetradecanoate transport via vectoral Co-A coupling), encoded by WP_034266814.1 or WP_034267168.1 or WP_034268914.1 or WP_034269368.1 or WP_034272792.1 or WP_034273251.1.
- H2O + Tetradecanoyl-CoA (n-C14:0CoA) => CoA + H+ + Tetradecanoate (n-C14:0) in the cytosol. Fatty-acid-CoA thioesterase (tetradecanoate) (EC 3.1.2.2), encoded by WP_084037310.1.
- ATP [cytosol] + CoA [cytosol] + H+ [periplasm] + Tetradecenoate (n-C14:1) [periplasm] => AMP [cytosol] + H+ [cytosol] + Diphosphate [cytosol] + Tetradecenoyl-CoA (n-C14:1CoA) [cytosol]. Fatty-acid-CoA ligase (tetradecenoate transport via vectoral Co-A coupling), encoded by WP_034267168.1 or WP_034268914.1 or WP_034269368.1 or WP_034272792.1 or WP_034273251.1.
- H2O + Tetradecenoyl-CoA (n-C14:1CoA) => CoA + H+ + Tetradecenoate (n-C14:1) in the cytosol. Fatty-acid-CoA thioesterase (tetradecenoate), encoded by WP_084037310.1.
- ATP [cytosol] + CoA [cytosol] + H+ [periplasm] + Hexadecanoate (n-C16:0) [periplasm] => AMP [cytosol] + H+ [cytosol] + Palmitoyl-CoA (n-C16:0CoA) [cytosol] + Diphosphate [cytosol]. Fatty-acid-CoA ligase (hexadecanoate transport via vectoral Co-A coupling), encoded by WP_034266814.1 or WP_034267168.1 or WP_034268914.1 or WP_034269368.1 or WP_034272792.1 or WP_034273251.1.
- H2O + Palmitoyl-CoA (n-C16:0CoA) => CoA + H+ + Hexadecanoate (n-C16:0) in the cytosol. Fatty-acid-CoA thioesterase (hexadecanoate) (EC 3.1.2.22), encoded by WP_084037310.1.
- ATP [cytosol] + CoA [cytosol] + H+ [periplasm] + Hexadecenoate (n-C16:1) [periplasm] => AMP [cytosol] + H+ [cytosol] + Hexadecenoyl-CoA (n-C16:1CoA) [cytosol] + Diphosphate [cytosol]. Fatty-acid-CoA ligase (hexadecenoate transport via vectoral Co-A coupling), encoded by WP_034267168.1 or WP_034268914.1 or WP_034269368.1 or WP_034272792.1 or WP_034273251.1.
- H2O + Hexadecenoyl-CoA (n-C16:1CoA) => CoA + H+ + Hexadecenoate (n-C16:1) in the cytosol. Fatty-acid-CoA thioesterase (hexadecenoate), encoded by WP_084037310.1.
- ATP [cytosol] + CoA [cytosol] + H+ [periplasm] + Octadecanoate (n-C18:0) [periplasm] => AMP [cytosol] + H+ [cytosol] + Diphosphate [cytosol] + Stearoyl-CoA (n-C18:0CoA) [cytosol]. Fatty-acid-CoA ligase (octadecanoate transport via vectoral Co-A coupling), encoded by WP_034267168.1 or WP_034268914.1 or WP_034269368.1 or WP_034272792.1 or WP_034273251.1.
- H2O + Stearoyl-CoA (n-C18:0CoA) => CoA + H+ + Octadecanoate (n-C18:0) in the cytosol. Fatty-acid-CoA thioesterase (octadecanoate) (EC 3.1.2.2), encoded by WP_084037310.1.
- ATP [cytosol] + CoA [cytosol] + H+ [periplasm] + Octadecenoate (n-C18:1) [periplasm] => AMP [cytosol] + H+ [cytosol] + Octadecenoyl-CoA (n-C18:1CoA) [cytosol] + Diphosphate [cytosol]. Fatty-acid-CoA ligase (octadecenoate transport via vectoral Co-A coupling), encoded by WP_034267168.1 or WP_034268914.1 or WP_034269368.1 or WP_034272792.1 or WP_034273251.1.
- H2O + Octadecenoyl-CoA (n-C18:1CoA) => CoA + H+ + Octadecenoate (n-C18:1) in the cytosol. Fatty-acid-CoA thioesterase (octadecenoate), encoded by WP_084037310.1.
- ATP [cytosol] + CoA [cytosol] + H+ [periplasm] + Hexanoate (n-C6:0) [periplasm] => AMP [cytosol] + H+ [cytosol] + Hexanoyl-CoA (n-C6:0CoA) [cytosol] + Diphosphate [cytosol]. Fatty-acid-CoA ligase (hexanoate transport via vectoral Co-A coupling), encoded by WP_034266814.1 or WP_034267168.1 or WP_034268914.1 or WP_034269368.1 or WP_034272792.1 or WP_034273251.1.
- H2O + Hexanoyl-CoA (n-C6:0CoA) => CoA + H+ + Hexanoate (n-C6:0) in the cytosol. Fatty-acid-CoA thioesterase (hexanoate), encoded by WP_084037310.1.
- ATP [cytosol] + CoA [cytosol] + H+ [periplasm] + Octanoate (n-C8:0) [periplasm] => AMP [cytosol] + H+ [cytosol] + Octanoyl-CoA (n-C8:0CoA) [cytosol] + Diphosphate [cytosol]. Fatty-acid-CoA ligase (octanoate transport via vectoral Co-A coupling), encoded by WP_034266814.1 or WP_034267168.1 or WP_034268914.1 or WP_034269368.1 or WP_034272792.1 or WP_034273251.1.
- H2O + Octanoyl-CoA (n-C8:0CoA) => CoA + H+ + Octanoate (n-C8:0) in the cytosol. Fatty-acid-CoA thioesterase (octanoate), encoded by WP_084037310.1.
- Acetyl-CoA + D-Glucosamine 1-phosphate => N-Acetyl-D-glucosamine 1-phosphate + CoA + H+ in the cytosol. Glucosamine-1-phosphate N-acetyltransferase (EC 2.3.1.157), encoded by WP_034269855.1 or WP_084036841.1.
- N-Acetyl-D-glucosamine 1-phosphate + H+ + UTP => Diphosphate + UDP-N-acetyl-D-glucosamine in the cytosol. UDP-N-acetylglucosamine diphosphorylase (EC 2.7.7.23), encoded by WP_034269855.1 or WP_084036841.1.
- Phosphoenolpyruvate + UDP-N-acetyl-D-glucosamine => Phosphate + UDP-N-acetyl-3-O-(1-carboxyvinyl)-D-glucosamine in the cytosol. UDP-N-acetylglucosamine 1-carboxyvinyltransferase (EC 2.5.1.7), encoded by WP_034274211.1.
- H+ + NADPH + UDP-N-acetyl-3-O-(1-carboxyvinyl)-D-glucosamine => NADP+ + UDP-N-acetylmuramate in the cytosol. UDP-N-acetylenolpyruvoylglucosamine reductase (EC 1.3.1.98), encoded by WP_034267204.1.
- L-Alanine + ATP + UDP-N-acetylmuramate => ADP + H+ + Phosphate + UDP-N-acetylmuramoyl-L-alanine in the cytosol. UDP-N-acetylmuramoyl-L-alanine synthetase (EC 6.3.2.8), encoded by WP_034272838.1.
- ATP + D-Glutamate + UDP-N-acetylmuramoyl-L-alanine => ADP + H+ + Phosphate + UDP-N-acetylmuramoyl-L-alanyl-D-glutamate in the cytosol. UDP-N-acetylmuramoyl-L-alanyl-D-glutamate synthetase (EC 6.3.2.9), encoded by WP_034272844.1.
- Meso-2,6-Diaminoheptanedioate + ATP + UDP-N-acetylmuramoyl-L-alanyl-D-glutamate => ADP + H+ + Phosphate + UDP-N-acetylmuramoyl-L-alanyl-D-gamma-glutamyl-meso-2,6-diaminopimelate in the cytosol. UDP-N-acetylmuramoyl-L-alanyl-D-glutamyl-meso-2,6-diaminopimelate synthetase (EC 6.3.2.13), encoded by WP_034272853.1.
- D-Glucose 1-phosphate + H+ + UTP => Diphosphate + UDPglucose in the cytosol. UTP-glucose-1-phosphate uridylyltransferase (irreversible) (EC 2.7.7.9), encoded by WP_034269650.1.
- H2O + 2 NAD+ + UDPglucose => 3 H+ + 2 NADH + UDP-D-glucuronate in the cytosol. UDPglucose 6-dehydrogenase (EC 1.1.1.22), encoded by WP_034273114.1.
- D-Fructose 6-phosphate + L-Glutamine => D-Glucosamine 6-phosphate + L-Glutamate in the cytosol. Glutamine-fructose-6-phosphate transaminase (EC 2.6.1.16), encoded by WP_034266821.1 or WP_034267117.1 or WP_034271741.1.
- D-Glucosamine 1-phosphate <=> D-Glucosamine 6-phosphate in the cytosol. Phosphoglucosamine mutase (EC 5.4.2.10), no gene assigned.
- D-Glutamate <=> L-Glutamate in the cytosol. Glutamate racemase (EC 5.1.1.3), encoded by WP_084037432.1.
- GDP + H+ + D-Mannose 1-phosphate => GDP-D-mannose + Phosphate in the cytosol. Mannose-1-phosphate guanylyltransferase (GDP) (EC 2.7.7.22), encoded by WP_034278770.1 or WP_084036841.1.
- GDP-D-mannose + H2O => GDP + H+ + D-Mannose in the cytosol. GDP-mannose mannosyl hydrolase, no gene assigned.
- H2O + 1D-myo-Inositol 1-phosphate => Myo-Inositol + Phosphate in the cytosol. Myo-inositol 1-phosphatase (EC 3.1.3.25), encoded by WP_034272739.1.
- 2 Undecaprenyl-diphospho-N-acetylmuramoyl-(N-acetylglucosamine)-L-ala-D-glu-meso-2,6-diaminopimeloyl-D-ala-D-ala => 2 H+ + Two linked disacharide pentapeptide murein units (uncrosslinked, middle of chain) + 2 Undecaprenyl diphosphate in the extracellular space. Murein polymerizing transglycosylase, encoded by WP_084037540.1.
- Two linked disacharide pentapeptide murein units (uncrosslinked, middle of chain) => D-Alanine + Two disacharide linked murein units, pentapeptide crosslinked tetrapeptide (A2pm->D-ala) (middle of chain) in the extracellular space. Murein crosslinking transpeptidase 1A:(A2pm->D-ala) (periplasm), encoded by WP_084037540.1.
- Two linked disacharide pentapeptide murein units (uncrosslinked, middle of chain) => D-Alanyl-D-alanine + Two disacharide linked murein units, pentapeptide corsslinked tripeptide (A2pm->A2pm) (middle of chain) in the extracellular space. Murein crosslinking transpeptidase 1B:(A2pm->A2pm) (periplasm), encoded by WP_084037540.1.
- Two linked disacharide pentapeptide murein units (uncrosslinked, middle of chain) + Undecaprenyl-diphospho-N-acetylmuramoyl-(N-acetylglucosamine)-L-ala-D-glu-meso-2,6-diaminopimeloyl-D-ala-D-ala => H+ + Three linked disacharide pentapeptide murein units (uncrosslinked, middle of chain) + Undecaprenyl diphosphate in the extracellular space. Murein polymerizing transglycosylase 2 (three linked units), encoded by WP_084037540.1.
- Three linked disacharide pentapeptide murein units (uncrosslinked, middle of chain) => 2 D-Alanine + Three disacharide linked murein units (pentapeptide crosslinked tetrapeptide (A2pm->D-ala) tetrapeptide corsslinked tetrapeptide (A2pm->D-ala)) (middle of chain) in the extracellular space. Murein crosslinking transpeptidase 1A:(A2pm->D-ala) (periplasm), encoded by WP_084037540.1.
- DTDP-4-dehydro-6-deoxy-L-mannose + H+ + NADPH => DTDP-L-rhamnose + NADP+ in the cytosol. DTDP-4-dehydrorhamnose reductase (EC 1.1.1.133), encoded by WP_034275100.1.
- H2O + Undecaprenyl diphosphate => H+ + Phosphate + Undecaprenyl phosphate in the cytosol. Undecaprenyl-diphosphatase, encoded by WP_034271002.1.

Subsystem: Cell Envelope Biosynthesis